L-tryptophan biosynthesis in Desulfamplus magnetovallimortis

Class: Amino-acid biosynthesis. Proteins placed by automatic annotation (unreviewed entries).

Sub-pathway: L-tryptophan from chorismate
Step 2 of 5: anthranilate phosphoribosyltransferase (EC 2.4.2.18). Genes: trpD (MTBBW1_940015, A0A1W1HL83)
  N-(5-phospho-beta-D-ribosyl)anthranilate + diphosphate = 5-phospho-alpha-D-ribose 1-diphosphate + anthranilate [RHEA:11768]
Step 4 of 5: indole-3-glycerol-phosphate synthase (EC 4.1.1.48); phosphoribosylanthranilate isomerase (EC 5.3.1.24). Genes: trpC (MTBBW1_940014, A0A1W1HL87)
  1-(2-carboxyphenylamino)-1-deoxy-D-ribulose 5-phosphate + H(+) = (1S,2R)-1-C-(indol-3-yl)glycerol 3-phosphate + CO2 + H2O [RHEA:23476]
  N-(5-phospho-beta-D-ribosyl)anthranilate = 1-(2-carboxyphenylamino)-1-deoxy-D-ribulose 5-phosphate [RHEA:21540]
Step 5 of 5: tryptophan synthase (EC 4.2.1.20). Genes: trpB (MTBBW1_1630012, A0A1W1H8W5), trpA (MTBBW1_1630013, A0A1W1H8X7), trpB (MTBBW1_400013, A0A1W1HGN8)
  (1S,2R)-1-C-(indol-3-yl)glycerol 3-phosphate + L-serine = D-glyceraldehyde 3-phosphate + L-tryptophan + H2O [RHEA:10532]
